Cellular respiration > oxidative phosphorylation > cytochrome c > CCM cytochrome c maturation system (system I) > apocytochrome-heme assembly complex > component CcmH
Oryza sativa Japonica Group, MapMan bin assignment (MapMan store resource 541)

Identifier: 2.4.4.2.3.3
Parent bin: Cellular respiration > oxidative phosphorylation > cytochrome c > CCM cytochrome c maturation system (system I) > apocytochrome-heme assembly complex

Genes assigned to this bin (1):
- LOC4329000 (cytochrome c-type biogenesis CcmH-like mitochondrial protein)
